A KEGG organism pathway
Organism: Bremia lactucae (lettuce downy mildew) (Eukaryotes > Protists > Stramenopiles > Oomycetes)
Derived from the reference map by orthology, which does not show that the pathway is active here.
Only part of this genome's gene assignments is listed here.

[Genes]
* CCR75_009691 (94353401): large subunit ribosomal protein L10e [K02866]
* CCR75_002362 (94346130): large subunit ribosomal protein L11 [K02867]
* CCR75_002732 (94346500): large subunit ribosomal protein L12e [K02870]
* CCR75_008887 (94352605): large subunit ribosomal protein L13Ae [K02872]
* CCR75_007728 (94351457): large subunit ribosomal protein L13e [K02873]
* CCR75_007740 (94351469): large subunit ribosomal protein L14e [K02875]
* CCR75_008577 (94352300): large subunit ribosomal protein L15 [K02876]
* CCR75_000344 (94344123): large subunit ribosomal protein L15e [K02877]
* CCR75_001931 (94345703): large subunit ribosomal protein L18Ae [K02882]
* CCR75_004046 (94347807): large subunit ribosomal protein L18e [K02883]
* CCR75_000151 (94343930): large subunit ribosomal protein L19e [K02885]
* CCR75_008431 (94352154): large subunit ribosomal protein L20 [K02887]
* CCR75_004388 (94348145): large subunit ribosomal protein L22e [K02891]
* CCR75_006737 (94350476): large subunit ribosomal protein L23e [K02894]
* CCR75_003332 (94347100): large subunit ribosomal protein L24 [K02895]
* CCR75_000063 (94343842): large subunit ribosomal protein L24e [K02896]
* CCR75_005056 (94348812): large subunit ribosomal protein L24e [K02896]
* CCR75_006867 (94350603): large subunit ribosomal protein L27e [K02901]
* CCR75_007320 (94351052): large subunit ribosomal protein L28 [K02902]
* CCR75_006223 (94349965): large subunit ribosomal protein L28e [K02903]
* CCR75_001651 (94345423): large subunit ribosomal protein L29e [K02905]
* CCR75_005300 (94349053): large subunit ribosomal protein L3 [K02906]
* CCR75_008768 (94352488): large subunit ribosomal protein L30e [K02908]
* CCR75_007045 (94350780): large subunit ribosomal protein L31e [K02910]
* CCR75_007867 (94351594): large subunit ribosomal protein L32e [K02912]
* CCR75_002467 (94346235): large subunit ribosomal protein L33 [K02913]
* CCR75_007407 (94351139): large subunit ribosomal protein L34e [K02915]
* CCR75_005899 (94349644): large subunit ribosomal protein L35Ae [K02917]
* CCR75_008142 (94351867): large subunit ribosomal protein L35e [K02918]
* CCR75_004751 (94348508): large subunit ribosomal protein L36 [K02919]
* CCR75_002702 (94346470): large subunit ribosomal protein L37Ae [K02921]
* CCR75_002744 (94346512): large subunit ribosomal protein L37e [K02922]
* CCR75_005146 (94348900): large subunit ribosomal protein L38e [K02923]
* CCR75_006279 (94350020): large subunit ribosomal protein L3e [K02925]
* CCR75_008671 (94352392): ubiquitin-large subunit ribosomal protein L40e [K02927]
* CCR75_004855 (94348612): large subunit ribosomal protein L44e [K02929]
* CCR75_006393 (94350134): large subunit ribosomal protein L4e [K02930]
* CCR75_001696 (94345468): large subunit ribosomal protein L6e [K02934]
* CCR75_006277 (94350018): large subunit ribosomal protein L7/L12 [K02935]
* CCR75_000617 (94344395): large subunit ribosomal protein L7Ae [K02936]
* CCR75_007720 (94351449): large subunit ribosomal protein L7e [K02937]
* CCR75_000754 (94344531): large subunit ribosomal protein L8e [K02938]
* CCR75_000224 (94344003): large subunit ribosomal protein L9e [K02940]
* CCR75_002571 (94346339): large subunit ribosomal protein LP0 [K02941]
* CCR75_007220 (94350954): small subunit ribosomal protein S10e [K02947]
* CCR75_007873 (94351600): small subunit ribosomal protein S11e [K02949]
* CCR75_009628 (94353338): small subunit ribosomal protein S12e [K02951]
* CCR75_003520 (94347285): small subunit ribosomal protein S13e [K02953]
* rps14 (38665178): small subunit ribosomal protein S14 [K02954]
* CCR75_006450 (94350191): small subunit ribosomal protein S14e [K02955]
* CCR75_007433 (94351165): small subunit ribosomal protein S15Ae [K02957]
* CCR75_003781 (94347545): small subunit ribosomal protein S15e [K02958]
* CCR75_001285 (94345060): small subunit ribosomal protein S16 [K02959]
* CCR75_006498 (94350239): small subunit ribosomal protein S17 [K02961]
* CCR75_007605 (94351334): small subunit ribosomal protein S17e [K02962]
* CCR75_006855 (94350591): small subunit ribosomal protein S18e [K02964]
* CCR75_006089 (94349832): small subunit ribosomal protein S19e [K02966]
* CCR75_007940 (94351667): small subunit ribosomal protein S20e [K02969]
* CCR75_005195 (94348948): small subunit ribosomal protein S21e [K02971]
* CCR75_002083 (94345854): small subunit ribosomal protein S24e [K02974]
* CCR75_000854 (94344631): small subunit ribosomal protein S26e [K02976]
* CCR75_001646 (94345419): ubiquitin-small subunit ribosomal protein S27Ae [K02977]
* CCR75_002377 (94346145): ubiquitin-small subunit ribosomal protein S27Ae [K02977]
* CCR75_004821 (94348578): small subunit ribosomal protein S27e [K02978]
* CCR75_008270 (94351995): small subunit ribosomal protein S28e [K02979]
* CCR75_004102 (94347863): small subunit ribosomal protein S2e [K02981]
* rps3 (38665142): small subunit ribosomal protein S3 [K02982]
* CCR75_007172 (94350907): small subunit ribosomal protein S3Ae [K02984]
* CCR75_008451 (94352174): small subunit ribosomal protein S4e [K02987]
* CCR75_005230 (94348983): small subunit ribosomal protein S5e [K02989]
* CCR75_007145 (94350880): small subunit ribosomal protein S6 [K02990]
* CCR75_006708 (94350447): small subunit ribosomal protein S6e [K02991]
* CCR75_003987 (94347749): small subunit ribosomal protein S7e [K02993]
* CCR75_006155 (94349897): small subunit ribosomal protein S9e [K02997]
* CCR75_003238 (94347006): small subunit ribosomal protein SAe [K02998]
* CCR75_008672 (94352393): guanine nucleotide-binding protein subunit beta-2-like 1 protein [K14753]
* CCR75_000960 (94344736): large subunit ribosomal protein L43 [K17424]
* CCR75_000161 (94343940): large subunit ribosomal protein L49 [K17430]

The pathway described above: Ribosome - Bremia lactucae (lettuce downy mildew)
KEGG pathway blac03010
Class: Genetic Information Processing > Translation
